A KEGG organism pathway
Organism: Gavialis gangeticus (Gharial) (Eukaryotes > Animals > Reptiles > Crocodylia)
Derived from the reference map by orthology, which does not show that the pathway is active here.

[Interactions and regulation (reference wiring, genes placed by orthology)]
  CYBB activates CAMK2G/CAMK2A/CAMK2D.
  CAMK2G/CAMK2A/CAMK2D indirectly activates the complex of SLC25A5 group (SLC25A5, SLC25A4, SLC25A31, SLC25A6) + VDAC1/VDAC2 + PPID/isoform [PPID].
  TNFSF10 activates 109288405 [TNFRSF10A_B]/109299155 [TNFRSF10A_B].
  109288405 [TNFRSF10A_B]/109299155 [TNFRSF10A_B] activates RIPK1.
  TNFRSF1A activates TRADD.
  TRADD binds TRAF2/TRAF5 and RIPK1.
  TRAF2/TRAF5 binds the complex of XIAP/109303136 [BIRC2_3] + RBCK1.
  The complex of XIAP/109303136 [BIRC2_3] + RBCK1 inhibits RIPK1 by ubiquitination.
  RBCK1 binds XIAP/109303136 [BIRC2_3] and SPATA2L/SPATA2.
  SPATA2L/SPATA2 activates CYLD/109305249 [CYLD].
  CYLD/109305249 [CYLD] activates RIPK1.
  FADD binds 109301903 [CASP8].
  109301903 [CASP8] inhibits CYLD/109305249 [CYLD] and RIPK1.
  CFLAR inhibits 109301903 [CASP8].
  The complex of VDAC1/VDAC2 + PPID/isoform [PPID] binds SLC25A5 group.
  FASLG activates FAS.
  IFNG/109297976 [IFNA]/109301008 [IFNA] activates IFNAR1 group (IFNAR1, IFNAR2, IFNGR1, IFNGR2).
  IFNAR1 group activates JAK1/JAK2/JAK3.
  JAK1/JAK2/JAK3 activates STAT1 group (STAT1, STAT2, STAT3, STAT4, 109289127 [STAT5B]).
  STAT1 group induces expression of EIF2AK2 and RIPK1.
  RIPK1 indirectly inhibits SLC25A5 group.
  EIF2AK2 activates RIPK1.
  TLR4 activates TICAM2.
  TICAM2 activates TICAM1.
  SQSTM1 activates RIPK1.
  HSP90AA1/HSP90AB1 activates RIPK1.
  Calcium cation activates PLA2G4A group (PLA2G4A, PLA2G4D, 109298779 [PLA2G4], 109298785 [PLA2G4], 109298786 [PLA2G4], 109298787 [PLA2G4], 109298788 [PLA2G4], 109298789 [PLA2G4], 109298791 [PLA2G4], 109299348 [PLA2G4], 109299349 [PLA2G4], 109299351 [PLA2G4]) and CAPN11/CAPN2.
  MAPK8/MAPK9/MAPK10 indirectly inhibits FTH1.
  PARP1 activates Calcium cation.
  CAPN11/CAPN2 activates BID.
  TLR3 activates TICAM1.
  HSP90AA1/HSP90AB1 activates MLKL.
  MLKL activates PGAM5.
  PGAM5 activates DNM1L by dephosphorylation.
  CHMP2B group (CHMP2B, CHMP4B, CHMP4C, CHMP6, VPS4A, VPS4B, CHMP1A, CHMP1B, CHMP5, CHMP7) binds MLKL.
  MLKL activates TRPM7.

[Genes]
  TNFRSF1A (109304644): tumor necrosis factor receptor superfamily member 1A [K03158]
  TRADD (109289642): tumor necrosis factor receptor type 1-associated DEATH domain protein [K03171]
  TRAF2 (109292831): TNF receptor-associated factor 2 isoform X1 [K03173; EC 2.3.2.27]
  TRAF5 (109296824): TNF receptor-associated factor 5 isoform X1 [K09849]
  RIPK1 (109301070): receptor-interacting serine/threonine-protein kinase 1 isoform X1 [K02861; EC 2.7.11.1]
  109303136: inhibitor of apoptosis protein-like [K16060]
  XIAP (109300765): E3 ubiquitin-protein ligase XIAP [K04725; EC 2.3.2.27]
  RBCK1 (109292532): ranBP-type and C3HC4-type zinc finger-containing protein 1 [K10630; EC 2.3.2.31]
  SPATA2L (109289376): spermatogenesis-associated protein 2-like protein [K17595]
  SPATA2 (109292686): spermatogenesis-associated protein 2 [K17595]
  CYLD (109289598): ubiquitin carboxyl-terminal hydrolase CYLD isoform X1 [K08601; EC 3.4.19.12]
  109305249: ubiquitin carboxyl-terminal hydrolase CYLD-like [K08601; EC 3.4.19.12]
  FADD (109298988): FAS-associated death domain protein [K02373]
  109301903: caspase-8-like isoform X1 [K04398; EC 3.4.22.61]
  CFLAR (109301901): CASP8 and FADD-like apoptosis regulator isoform X1 [K04724]
  CYBB (109303191): cytochrome b-245 heavy chain isoform X1 [K21421; EC 1.-.-.-]
  CAMK2G (109287379): calcium/calmodulin-dependent protein kinase type II subunit gamma isoform X1 [K04515; EC 2.7.11.17]
  CAMK2A (109289889): calcium/calmodulin-dependent protein kinase type II subunit alpha isoform X1 [K04515; EC 2.7.11.17]
  CAMK2D (109301094): calcium/calmodulin-dependent protein kinase type II subunit delta isoform X1 [K04515; EC 2.7.11.17]
  SLC25A5 (109300786): ADP/ATP translocase 2 [K05863]
  SLC25A4 (109301040): ADP/ATP translocase 1 [K05863]
  SLC25A31 (109301142): ADP/ATP translocase 4 [K05863]
  SLC25A6 (109302600): ADP/ATP translocase 3 [K05863]
  PPID (109300854): peptidyl-prolyl cis-trans isomerase [K05864; EC 5.2.1.8]
  isoform: X1 [K05864; EC 5.2.1.8]
  [EC:5.2.1.8]
  VDAC1 (109289963): voltage-dependent anion-selective channel protein 1 [K05862]
  VDAC2 (109287366): voltage-dependent anion-selective channel protein 2 [K15040]
  GLUD1 (109287302): glutamate dehydrogenase 1, mitochondrial [K00261; EC 1.4.1.3]
  109289825: glutamate dehydrogenase, mitochondrial-like isoform X1 [K00261; EC 1.4.1.3]
  GLUL (109286942): glutamine synthetase [K01915; EC 6.3.1.2]
  109292860: glutamine synthetase [K01915; EC 6.3.1.2]
  PYGB (109296674): glycogen phosphorylase, brain form [K00688; EC 2.4.1.1]
  PYGL (109298321): glycogen phosphorylase, liver form [K00688; EC 2.4.1.1]
  MAPK8 (109287450): mitogen-activated protein kinase 8 isoform X1 [K04440; EC 2.7.11.24]
  MAPK9 (109289915): mitogen-activated protein kinase 9 isoform X1 [K04440; EC 2.7.11.24]
  MAPK10 (109303636): mitogen-activated protein kinase 10 isoform X1 [K04440; EC 2.7.11.24]
  FTH1 (109289478): ferritin heavy chain [K00522; EC 1.16.3.1]
  PLA2G4A (109286914): cytosolic phospholipase A2 [K16342; EC 3.1.1.4]
  109298779: cytosolic phospholipase A2 beta-like [K16342; EC 3.1.1.4]
  109298785: cytosolic phospholipase A2 epsilon-like [K16342; EC 3.1.1.4]
  109298786: cytosolic phospholipase A2 epsilon-like [K16342; EC 3.1.1.4]
  109298787: cytosolic phospholipase A2 epsilon-like [K16342; EC 3.1.1.4]
  109298788: cytosolic phospholipase A2 epsilon-like [K16342; EC 3.1.1.4]
  109298789: cytosolic phospholipase A2 epsilon-like [K16342; EC 3.1.1.4]
  109298791: cytosolic phospholipase A2 zeta-like [K16342; EC 3.1.1.4]
  109299348: LOW QUALITY PROTEIN: cytosolic phospholipase A2 delta-like [K16342; EC 3.1.1.4]
  109299349: cytosolic phospholipase A2 epsilon-like [K16342; EC 3.1.1.4]
  PLA2G4D (109299350): cytosolic phospholipase A2 delta [K16342; EC 3.1.1.4]
  109299351: cytosolic phospholipase A2 zeta-like [K16342; EC 3.1.1.4]
  CAPN11 (109304336): calpain-11 [K01367; EC 3.4.22.52]
  CAPN2 (109296890): calpain-2 catalytic subunit [K03853; EC 3.4.22.53]
  SMPD1 (109302189): sphingomyelin phosphodiesterase [K12350; EC 3.1.4.12]
  MLKL (109289663): mixed lineage kinase domain-like protein isoform X1 [K08849; EC 2.7.11.1]
  PGAM5 (109290469): serine/threonine-protein phosphatase PGAM5, mitochondrial [K15637; EC 3.1.3.16]
  DNM1L (109296190): dynamin-1-like protein isoform X1 [K17065; EC 3.6.5.5]
  CHMP2B (109303492): charged multivesicular body protein 2b [K12192]
  CHMP4B (109294643): charged multivesicular body protein 4b isoform X1 [K12194]
  CHMP4C (109298899): charged multivesicular body protein 4c [K24782]
  CHMP6 (109295868): charged multivesicular body protein 6 [K12195]
  VPS4A (109289364): vacuolar protein sorting-associated protein 4A [K12196]
  VPS4B (109300880): vacuolar protein sorting-associated protein 4B [K12196]
  CHMP1A (109289382): charged multivesicular body protein 1a [K12197]
  CHMP1B (109300496): charged multivesicular body protein 1b [K12197]
  CHMP5 (109291963): charged multivesicular body protein 5 [K12198]
  CHMP7 (109288626): charged multivesicular body protein 7 [K15053]
  TRPM7 (109288571): LOW QUALITY PROTEIN: transient receptor potential cation channel subfamily M member 7 [K04982; EC 2.7.11.1]
  HMGB1 (109302896): high mobility group protein B1 [K10802]
  TNFSF10 (109287988): tumor necrosis factor ligand superfamily member 10 [K04721]
  109288405: LOW QUALITY PROTEIN: tumor necrosis factor receptor superfamily member 10A-like [K04722]
  109299155: tumor necrosis factor receptor superfamily member 1A-like [K04722]
  FASLG (109305351): tumor necrosis factor ligand superfamily member 6 [K04389]
  FAS (109287468): tumor necrosis factor receptor superfamily member 6 [K04390]
  109297976: interferon type B-like [K05414]
  109301008: interferon epsilon-like [K05414]
  IFNG (109295707): interferon gamma [K04687]
  IFNAR1 (109303011): interferon alpha/beta receptor 1 [K05130]
  IFNAR2 (109303102): interferon alpha/beta receptor 2 isoform X1 [K05131]
  IFNGR1 (109304488): interferon gamma receptor 1 [K05132]
  IFNGR2 (109302329): interferon gamma receptor 2 [K05133]
  JAK1 (109305437): tyrosine-protein kinase JAK1 [K11217; EC 2.7.10.2]
  JAK2 (109297662): tyrosine-protein kinase JAK2 isoform X1 [K04447; EC 2.7.10.2]
  JAK3 (109288774): tyrosine-protein kinase JAK3 [K11218; EC 2.7.10.2]
  STAT1 (109301851): signal transducer and activator of transcription 1-alpha/beta [K11220]
  STAT2 (109295410): signal transducer and activator of transcription 2 [K11221]
  STAT3 (109289716): signal transducer and activator of transcription 3 isoform X1 [K04692]
  STAT4 (109301853): signal transducer and activator of transcription 4 isoform X1 [K11222]
  109289127: signal transducer and activator of transcription 5B [K11224]
  EIF2AK2 (109304771): interferon-induced, double-stranded RNA-activated protein kinase [K16195; EC 2.7.11.1]
  TLR4 (109292881): toll-like receptor 4 [K10160]
  TICAM2 (109297302): TIR domain-containing adapter molecule 2 [K05409]
  TICAM1 (109294885): TIR domain-containing adapter molecule 1 [K05842]
  TLR3 (109304045): toll-like receptor 3 isoform X1 [K05401]
  ZBP1 (109292646): Z-DNA-binding protein 1 [K12965]
  SQSTM1 (109289899): sequestosome-1 isoform X1 [K14381]
  HSP90AA1 (109298446): heat shock protein HSP 90-alpha [K04079]
  HSP90AB1 (109304372): heat shock protein HSP 90-beta [K04079]
  TNFAIP3 (109304738): tumor necrosis factor alpha-induced protein 3 [K11859; EC 3.4.19.12]
  PARP1 (109296909): poly [ADP-ribose] polymerase 1 [K24070; EC 2.4.2.30]
  BID (109296243): BH3-interacting domain death agonist isoform X1 [K04726]
  109288849: histone H2A-like [K11251]
  109289944: core histone macro-H2A.1 isoform X1 [K11251]
  109290985: core histone macro-H2A.2 isoform X1 [K11251]
  109295845: histone H2A-IV [K11251]
  109297029: histone H2A-IV-like [K11251]
  109302284: histone H2A-beta, sperm-like [K11251]
  109302393: histone H2A-beta, sperm-like [K11251]
  109303467: histone H2A-beta, sperm-like [K11251]
  109303725: histone H2A.Z [K11251]
  109304516: histone H2A type 2-C-like [K11251]
  BCL2 (109300860): apoptosis regulator Bcl-2 [K02161]

The pathway described above: Necroptosis - Gavialis gangeticus (Gharial)
KEGG pathway ggn04217
Class: Cellular Processes > Cell growth and death
